# RNA biosynthesis > RNA polymerase III-dependent transcription > TFIIIf transcription factor heterodimer > large subunit

Organism: Schrenkiella parvula
Source: MapMan bin assignment (PLAZA 5.0)

Genes assigned to this bin (2):
- Sp6g33950
- Sp7g23200

Identifier: 15.4.6.2
Parent bin: RNA biosynthesis > RNA polymerase III-dependent transcription > TFIIIf transcription factor heterodimer
